Pathway: ABC transporters - Paucimonas lemoignei
KEGG pathway plg02010
Organism: Paucimonas lemoignei (Prokaryotes > Bacteria > Betaproteobacteria > Paucimonas)
The steps and any description are KEGG's general ones. This genome's genes are matched to them by orthology.
Class: Environmental Information Processing > Membrane transport

The ATP-binding cassette (ABC) transporters form one of the largest known protein families, and are widespread in bacteria, archaea, and eukaryotes. They couple ATP hydrolysis to active transport of a wide variety of substrates such as ions, sugars, lipids, sterols, peptides, proteins, and drugs. The structure of a prokaryotic ABC transporter usually consists of three components; typically two integral membrane proteins each having six transmembrane segments, two peripheral proteins that bind and hydrolyze ATP, and a periplasmic (or lipoprotein) substrate-binding protein. Many of the genes for the three components form operons as in fact observed in many bacterial and archaeal genomes. On the other hand, in a typical eukaryotic ABC transporter, the membrane spanning protein and the ATP-binding protein are fused, forming a multi-domain protein with the membrane-spanning domain (MSD) and the nucleotide-binding domain (NBD).

Interactions and regulation (reference wiring, genes placed by orthology)
* Key: -> activation, -| inhibition, => induced expression, =| repressed expression, --- binding, -+- dissociation, ..> indirect effect, -/- lost interaction, ... state change.
* Sulfate/Thiosulfate is linked to the complex of cysA_2 + cysW_2 + cysW_3 + sbp_1 (relation type not given)
* Orthophosphate is linked to the complex of pstB_1/pstB_2 + pstA_1/pstA_2 + pstC_1/pstC_2 + pstS_1/pstS_2 (relation type not given)
* L-Lysine/L-Arginine/L-Ornithine is linked to the complex of hisJ + hisQ_2 + hisM + hisP_2 (relation type not given)
* Orthophosphoric monoester is linked to the complex of phnC_1/phnC_2 + phnE_1/phnE_2 + phnD_1/phnD_2/NCTC10937_03427 [phnD] (relation type not given)
* L-Histidine is linked to the complex of hisP_2 + hisQ_2 + hisM + argT_2 (relation type not given)
* Lipopolysaccharide is linked to the complex of tagH_1/tagH_2 + kpsM/NCTC10937_04685 [wzm] (relation type not given)
* Taurine is linked to the complex of cmpD_2 + ssuC_4 + tauA (relation type not given)
* Alkanesulfonate is linked to the complex of ssuB_1 group (ssuB_1, ssuB_3, ssuB_4, cmpD_3) + ssuC_1 group (ssuC_1, ssuC_5, ssuC_6, ssuC_7) + ssuA_1 group (ssuA_1, ssuA_3, ssuA_4, ssuA_5, ssuA_6, ssuA_7, NCTC10937_03461 [ssuA], NCTC10937_05040 [ssuA]) (relation type not given)
* L-Glutamate/L-Aspartate is linked to the complex of artM_7 + artQ_3 + gltK + gltI (relation type not given)
* Fe3+ is linked to the complex of fbpC + cysW_4 + NCTC10937_05104 [afuA] (relation type not given)
* Molybdate is linked to the complex of cysA_1 + modB_2 + modA (relation type not given)
* L-Cystine is linked to the complex of tcyC_5 + yecS_10 + fliY1 (relation type not given)
* L-Amino acid is linked to the complex of artM_1/artM_8/artM_10 + yhdY_1/yhdY_2 + yecS_8/yhdY_3 + peb1A_3/peb1A_4 (relation type not given)
* Lipoprotein is linked to the complex of lolD_1 + lolC1/lolE (relation type not given)
* Putrescine is linked to the complex of ydcV_1 + potG + potF_1 group (potF_1, potF_2, potF_4, potF_5) + potH_1 (relation type not given)
* L-Arginine/L-Ornithine is linked to the complex of hisP_1 + hisQ_1 + aotM + argT5 (relation type not given)
* Lipopolysaccharide is linked to the complex of lptB + lptG + lptF (relation type not given)
* Heme is linked to the complex of ccmA + ccmB + ccmC (relation type not given)
* Maltose/Maltodextrin is linked to malK/ugpC_1 (relation type not given)
* Betaine/Choline/L-Proline is linked to the complex of proV_1/proV_2/proV_3 + proW_1/opuAB2/proW_2 + opuAC_1 group (opuAC_1, proX_1, opuAC_2, opuAC_3, proX_2, opuAC_4, NCTC10937_04116 [proX]) (relation type not given)
* Betaine/Choline/L-Proline is linked to the complex of proV_4 + yehW_1/yehW_2 + opuCC (relation type not given)
* Galactose oligosaccharide/Cyclomaltodextrin/Maltodextrin is linked to malK/ugpC_1 (relation type not given)
* Hydroxyproline is linked to the complex of fliY_5 + yecS_5 + glnQ_2 + artQ_2 (relation type not given)
* L-Lysine/L-Arginine/L-Ornithine is linked to artJ (relation type not given)
* L-Valine/L-Leucine/L-Isoleucine is linked to the complex of livF_1 group (livF_1, livF_3, livF_4, livF_5) + artM_2 group (artM_2, livF_3, braF4, livG) + livH_2 group (livH_2, livF_3, livM, NCTC10937_02748 [livM]) + livH_1 group (livH_1, livH_4, livH_5, livH_6) + braC_1 group (braC_1, braC_2, livK, braC_3) (relation type not given)
* Melibiose/Raffinose/Isomaltotriose is linked to ugpC_1 (relation type not given)
* Mannitol/D-Sorbitol is linked to the complex of malK/ugpC_1 + ycjP_2 + ugpA_2 + NCTC10937_02460 [smoE] (relation type not given)
* D-Methionine is linked to the complex of metN_1/metN_4 + metP_1/metP_2 + metQ_1/metQ_2/NCTC10937_00080 [metQ] (relation type not given)
* Urea is linked to the complex of livF_2 + cbiO + NCTC10937_00818 [urtC] + livH_3 + amiC_2 (relation type not given)
* Sucrose/Maltose/alpha,alpha-Trehalose is linked to ugpC_1 (relation type not given)
* Dipeptide/Heme/5-Aminolevulinate is linked to the complex of gsiA_19 + gsiA_18 + dppC + dppB_4 + dppA_1 group (dppA_1, dppA_5, dppA_6, dppA_7, dppA_8) (relation type not given)
* alpha,alpha-Trehalose/Maltose is linked to malK (relation type not given)
* Cellobiose is linked to ugpC_1 (relation type not given)
* alpha-1,5-L-Arabinobiose/alpha-1,5-L-Arabinotriose/alpha-1,5-L-Arabinotetraose is linked to ugpC_1 (relation type not given)
* Chitobiose is linked to ugpC_1 (relation type not given)
* Phospholipid is linked to the complex of metN_2/NCTC10937_01030 [mlaF] + mlaE_1/mlaE_2 + NCTC10937_01033 [mlaC] + mlaD/NCTC10937_00213 [mlaD] + NCTC10937_01034 [mlaB] (relation type not given)
* D-Glucose/D-Mannose is linked to the complex of ugpC_1 + ycjP_1 + ugpA_1 + NCTC10937_01166 [gtsA] (relation type not given)
* Adenosine/Inosine/Uridine is linked to the complex of NCTC10937_03391 [bmpA]/NCTC10937_04728 [bmpA] + NCTC10937_03388 [nupC]/NCTC10937_04722 [nupC] + rbsA/mglA + NCTC10937_03389 [nupB]/NCTC10937_04721 [nupB] (relation type not given)
* Zinc cation is linked to the complex of znuC_1/znuC_2 + znuB_1/znuB_2 + znuA/ssaB (relation type not given)
* L-Arabinose is linked to the complex of araG_2 + araH + abP (relation type not given)
* AI-2/D-Ribose/D-Xylose is linked to the complex of araG_1 + rbsC + rbsB (relation type not given)
* Glycerol is linked to the complex of ugpC_3 + ycjP_3 + ugpA_3 + NCTC10937_03681 [glpV] + ugpC_2 (relation type not given)

Genes
* opuAC_1 (NCTC10937_00022): substrate-binding region of ABC-type glycine betaine transport system [K02002]
* dppA_1 (NCTC10937_00055): extracellular solute-binding protein [K12368]
* NCTC10937_00080: D-methionine transport system substrate-binding protein [K02073]
* metP_1 (NCTC10937_00081): binding-protein dependent transport system inner membrane protein [K02072]
* metN_1 (NCTC10937_00082): DL-methionine transporter ATP-binding subunit [K02071]
* znuB_1 (NCTC10937_00085): ABC zinc transporter permease ZnuB [K09816]
* znuC_1 (NCTC10937_00086): zinc import ATP-binding protein ZnuC [K09817; EC 7.2.2.20]
* znuA (NCTC10937_00088): high-affinity zinc uptake system protein ZnuA [K09815]
* mlaE_1 (NCTC10937_00211): ABC transporter, permease protein, putative [K02066]
* metN_2 (NCTC10937_00212): ABC transporter ATP-binding protein [K02065]
* NCTC10937_00213: phospholipid/cholesterol/gamma-HCH transport system substrate-binding protein [K02067]
* ftsE (NCTC10937_00352): cell division ATP-binding protein FtsE [K09812]
* ftsX (NCTC10937_00353): cell division protein FtsX [K09811]
* artJ (NCTC10937_00367): extracellular solute-binding protein [K23055]
* artM_1 (NCTC10937_00395): amino acid ABC transporter ATP-binding protein [K09972; EC 7.4.2.1]
* ssuA_1 (NCTC10937_00455): ABC transporter, substrate-binding protein, aliphatic sulfonates [K15553]
* ssuC_1 (NCTC10937_00456): binding-protein dependent transport system inner membrane protein [K15554]
* ssuB_1 (NCTC10937_00457): aliphatic sulfonates transport ATP-binding subunit [K15555; EC 7.6.2.14]
* potF_1 (NCTC10937_00465): extracellular solute-binding protein [K11073]
* potF_2 (NCTC10937_00466): extracellular solute-binding protein [K11073]
* potG (NCTC10937_00467): putative putrescine ABC transporter ATP-binding protein [K11076; EC 7.6.2.16]
* potH_1 (NCTC10937_00468): putrescine ABC transporter permease [K11075]
* ydcV_1 (NCTC10937_00469): binding-protein dependent transport system inner membrane protein [K11074]
* proV_1 (NCTC10937_00496): ABC transporter [K02000; EC 7.6.2.9]
* proW_1 (NCTC10937_00497): binding-protein dependent transport system inner membrane protein [K02001]
* proX_1 (NCTC10937_00498): substrate-binding region of ABC-type glycine betaine transport system [K02002]
* proV_2 (NCTC10937_00668): glycine betaine/L-proline transporter ATP-binding subunit [K02000; EC 7.6.2.9]
* opuAB2 (NCTC10937_00669): glycine betaine transport system permease protein OpuAB [K02001]
* opuAC_2 (NCTC10937_00670): substrate-binding region of ABC-type glycine betaine transport system [K02002]
* msbA_1 (NCTC10937_00714): lipid A export ATP-binding/permease MsbA [K11085; EC 7.5.2.6]
* braC_1 (NCTC10937_00785): high-affinity branched amino acid ABC transporter periplasmic protein [K01999]
* livH_1 (NCTC10937_00787): branched-chain amino acid ABC transporter permease protein [K01997]
* livH_2 (NCTC10937_00788): inner-membrane translocator [K01998]
* artM_2 (NCTC10937_00789): ABC transporter [K01995]
* livF_1 (NCTC10937_00790): high-affinity branched amino acid ABC transporter ATP-binding protein [K01996]
* livF_2 (NCTC10937_00816): ABC transporter [K11963]
* cbiO (NCTC10937_00817): ABC transporter [K11962]
* NCTC10937_00818: urea transport system permease protein [K11961]
* livH_3 (NCTC10937_00819): inner-membrane translocator [K11960]
* amiC_2 (NCTC10937_00820): amino acid ABC transporter substrate-binding portion [K11959]
* lptB (NCTC10937_01025): ABC transporter ATP-binding protein [K06861; EC 7.5.2.5]
* NCTC10937_01030: phospholipid/cholesterol/gamma-HCH transport system ATP-binding protein [K02065]
* mlaE_2 (NCTC10937_01031): toluene tolerance proteinTtg2B [K02066]
* mlaD (NCTC10937_01032): toluene tolerance protein Ttg2C [K02067]
* NCTC10937_01033: phospholipid transport system substrate-binding protein [K07323]
* NCTC10937_01034: phospholipid transport system transporter-binding protein [K07122]
* NCTC10937_01166: glucose/mannose transport system substrate-binding protein [K17315]
* ugpA_1 (NCTC10937_01167): glucose ABC transporter permease [K17316]
* ycjP_1 (NCTC10937_01168): sugar ABC transporter permease [K17317]
* ugpC_1 (NCTC10937_01169): ABC transporter ATP-binding protein [K10112; EC 7.5.2.-]
* opuAC_3 (NCTC10937_01644): glycine/betaine-binding protein [K02002]
* apxIB_1 (NCTC10937_01666): multidrug/toxin efflux protein, ATP-binding and membrane protein [K12541]
* lolC1 (NCTC10937_01963): lipoprotein-releasing system transmembrane protein LolC [K09808]
* lolD_1 (NCTC10937_01964): ABC transporter [K09810; EC 7.6.2.-]
* lolE (NCTC10937_01965): lipoprotein releasing system transmembrane protein LolE [K09808]
* phnD_1 (NCTC10937_02026): phosphonate ABC transporter periplasmic phosphonate-binding protein [K02044]
* rbsB (NCTC10937_02106): periplasmic binding protein/LacI transcriptional regulator [K10439]
* araG_1 (NCTC10937_02107): ABC transporter [K10441; EC 7.5.2.7]
* rbsC (NCTC10937_02108): ribose ABC transporter permease [K10440]
* rbsD (NCTC10937_02111): D-ribose pyranase [K06726; EC 5.4.99.62]
* proV_3 (NCTC10937_02144): glycine betaine/L-proline ABC transporter ATP-binding protein [K02000; EC 7.6.2.9]
* proW_2 (NCTC10937_02145): glycine betaine/L-proline ABC transporter permease [K02001]
* proX_2 (NCTC10937_02146): glycine betaine transporter periplasmic subunit [K02002]
* apxIB_2 (NCTC10937_02157): ABC transporter-like protein [K12541]
* potF_4 (NCTC10937_02176): putrescine ABC transporter periplasmic putrescine-binding protein [K11073]
* pstS_1 (NCTC10937_02304): phosphate ABC transporter substrate-binding protein [K02040]
* pstC_1 (NCTC10937_02305): phosphate ABC transporter permease [K02037]
* pstA_1 (NCTC10937_02306): phosphate ABC transporter permease [K02038]
* pstB_1 (NCTC10937_02307): phosphate transporter ATP-binding protein [K02036; EC 7.3.2.1]
* phnC_1 (NCTC10937_02339): phosphonate ABC transporter ATP-binding protein [K02041; EC 7.3.2.2]
* phnD_2 (NCTC10937_02340): phosphonate-binding periplasmic protein [K02044]
* phnE_1 (NCTC10937_02341): phosphonate ABC transporter permease [K02042]
* livF_3 (NCTC10937_02383): ABC transporter-like protein [K01995, K01996, K01998]
* livH_4 (NCTC10937_02384): inner-membrane translocator [K01997]
* braC_2 (NCTC10937_02385): extracellular ligand-binding receptor [K01999]
* malK (NCTC10937_02456): ABC transporter [K10111; EC 7.5.2.-]
* ycjP_2 (NCTC10937_02458): binding-protein dependent transport system inner membrane protein [K10229]
* ugpA_2 (NCTC10937_02459): ABC transporter permease [K10228]
* NCTC10937_02460: polyol transport system substrate-binding protein [K10227]
* opuAC_4 (NCTC10937_02585): quaternary amine uptake ABC transporter substrate-binding protein [K02002]
* modA (NCTC10937_02727): molybdate-binding periplasmic protein [K02020]
* modB_2 (NCTC10937_02728): binding-protein dependent transport system inner membrane protein [K02018]
* cysA_1 (NCTC10937_02729): molybdenum transport ATP-binding protein [K02017; EC 7.3.2.5]
* livK (NCTC10937_02746): extracellular ligand-binding receptor [K01999]
* livH_5 (NCTC10937_02747): branched-chain amino acid ABC transporter permease [K01997]
* NCTC10937_02748: branched-chain amino acid transport system permease protein [K01998]
* braF4 (NCTC10937_02749): high-affinity branched-chain amino acid transport ATP-binding protein BraF [K01995]
* livF_4 (NCTC10937_02750): ABC transporter [K01996]
* appA_2 (NCTC10937_02771): extracellular solute-binding protein [K13893]
* yejB_1 (NCTC10937_02772): binding-protein dependent transport system inner membrane protein [K13894]
* yejE_1 (NCTC10937_02773): ABC transporter permease [K13895]
* gsiA_9 (NCTC10937_02774): ABC transporter [K13896]
* araH (NCTC10937_02827): L-arabinose transporter permease [K10538]
* araG_2 (NCTC10937_02828): L-arabinose transporter ATP-binding protein [K10539; EC 7.5.2.12]
* abP (NCTC10937_02829): L-arabinose ABC transporter substrate-binding protein [K10537]
* ssuA_3 (NCTC10937_02908): aliphatic sulfonate ABC transporter periplasmic substrate-binding protein [K15553]
* potF_5 (NCTC10937_03047): putrescine ABC transporter periplasmic putrescine-binding protein [K11073]
* fliY_5 (NCTC10937_03089): ABC transporter substrate-binding protein [K23061]
* yecS_5 (NCTC10937_03091): ABC transporter permease [K23062]
* artQ_2 (NCTC10937_03092): ABC transporter permease [K23063]
* glnQ_2 (NCTC10937_03093): ABC transporter ATP-binding protein [K23064; EC 7.4.2.1]
* NCTC10937_03190: ATP-binding cassette, subfamily B, multidrug efflux pump [K18893]
* ssaB (NCTC10937_03337): cation ABC transporter substrate-binding protein [K09815]
* znuC_2 (NCTC10937_03338): ABC transporter [K09817; EC 7.2.2.20]
* znuB_2 (NCTC10937_03339): ABC transporter [K09816]
* NCTC10937_03388: general nucleoside transport system permease protein [K23536]
* NCTC10937_03389: general nucleoside transport system permease protein [K23535]
* rbsA (NCTC10937_03390): ABC transporter [K23537]
* NCTC10937_03391: basic membrane protein A and related proteins [K07335]
* NCTC10937_03427: phosphonate transport system substrate-binding protein [K02044]
* phnC_2 (NCTC10937_03428): ABC transporter [K02041; EC 7.3.2.2]
* phnE_2 (NCTC10937_03429): phosphonate ABC transporter inner membrane subunit [K02042]
* NCTC10937_03461: sulfonate transport system substrate-binding protein [K15553]
* ssuA_4 (NCTC10937_03474): alkanesulfonate transporter substrate-binding subunit [K15553]
* tauA (NCTC10937_03475): taurine ABC transporter periplasmic binding protein [K15551]
* cmpD_2 (NCTC10937_03476): taurine ABC transporter ATP-binding protein [K10831; EC 7.6.2.7]
* ssuC_4 (NCTC10937_03477): binding-protein dependent transport system inner membrane protein [K15552]
* ssuA_5 (NCTC10937_03480): putative phosphorous compounds metabolism-like protein [K15553]
* ssuA_6 (NCTC10937_03481): ABC transporter, substrate-binding protein, aliphatic sulfonates [K15553]
* ssuC_5 (NCTC10937_03482): binding-protein dependent transport system inner membrane protein [K15554]
* ssuB_3 (NCTC10937_03483): putative sulfate ester ABC transporter ATP-binding protein [K15555; EC 7.6.2.14]
* ssuB_4 (NCTC10937_03484): ABC transporter [K15555; EC 7.6.2.14]
* ssuC_6 (NCTC10937_03485): binding-protein dependent transport system inner membrane protein [K15554]
* appA_3 (NCTC10937_03664): ABC transporter substrate-binding protein [K13893]
* appA_4 (NCTC10937_03665): extracellular solute-binding protein [K13893]
* yejB_3 (NCTC10937_03667): putative ABC transporter permease [K13894]
* yejE_2 (NCTC10937_03668): ABC transporter permease [K13895]
* gsiA_15 (NCTC10937_03669): ABC transporter [K13896]
* NCTC10937_03681: glycerol transport system substrate-binding protein [K17321]
* ycjP_3 (NCTC10937_03683): ABC transporter permease [K17323]
* ugpA_3 (NCTC10937_03684): binding-protein-dependent transport system inner membrane protein [K17322]
* ugpC_2 (NCTC10937_03685): ABC transporter [K17325]
* ugpC_3 (NCTC10937_03686): ABC transporter [K17324]
* sbp_1 (NCTC10937_03773): extracellular solute-binding protein [K02048]
* ccmD (NCTC10937_03781): heme exporter protein CcmD [K02196]
* ccmC (NCTC10937_03782): cytochrome c-type biogenesis protein CcmC [K02195]
* ccmB (NCTC10937_03783): heme exporter protein CcmB [K02194]
* ccmA (NCTC10937_03784): cytochrome c biogenesis ATP-binding export protein CcmA [K02193; EC 7.6.2.5]
* hisP_1 (NCTC10937_03874): ABC transporter-like protein [K10025; EC 7.4.2.1]
* aotM (NCTC10937_03876): arginine/ornithine ABC transporter permease protein AotM [K10023]
* hisQ_1 (NCTC10937_03877): ABC transporter permease [K10024]
* argT5 (NCTC10937_03878): lysine-arginine-ornithine-binding periplasmic protein ArgT [K10022]
* ssuA_7 (NCTC10937_03897): ABC transporter, substrate-binding protein, aliphatic sulfonates [K15553]
* yojI (NCTC10937_03955): cyclic peptide transporter [K06160]
* NCTC10937_04116: glycine betaine/proline transport system substrate-binding protein [K02002]
* NCTC10937_04143: ATP-binding cassette, subfamily B, multidrug efflux pump [K18893]
* braC_3 (NCTC10937_04171): branched-chain amino acid ABC transporter substrate-binding protein [K01999]
* livH_6 (NCTC10937_04172): inner-membrane translocator [K01997]
* livM (NCTC10937_04173): leucine/isoleucine/valine transporter permease subunit [K01998]
* livG (NCTC10937_04174): leucine/isoleucine/valine transporter ATP-binding subunit [K01995]
* livF_5 (NCTC10937_04175): branched-chain amino acid ABC transporter ATP-binding protein [K01996]
* argT_2 (NCTC10937_04199): extracellular solute-binding protein [K10014]
* hisQ_2 (NCTC10937_04200): amino acid ABC transporter permease [K10016]
* hisM (NCTC10937_04201): histidine ABC transporter permease component [K10015]
* hisP_2 (NCTC10937_04203): ABC transporter [K10017; EC 7.4.2.1]
* fbpC (NCTC10937_04226): ABC transporter [K02010; EC 7.2.2.7]
* gltI (NCTC10937_04232): amino acid ABC transporter substrate-binding protein [K10001]
* artQ_3 (NCTC10937_04233): amino acid ABC transporter permease [K10003]
* gltK (NCTC10937_04234): ABC transporter permease [K10002]
* artM_7 (NCTC10937_04235): ABC transporter ATP-binding protein [K10004; EC 7.4.2.1]
* lptG (NCTC10937_04247): permease [K11720]
* lptF (NCTC10937_04248): permease YjgP/YjgQ [K07091]
* artM_8 (NCTC10937_04270): amino acid ABC transporter ATP-binding protein [K09972; EC 7.4.2.1]
* yhdY_1 (NCTC10937_04271): amino acid ABC transporter permease [K09971]
* yecS_8 (NCTC10937_04272): amino acid ABC transporter permease [K09970]
* peb1A_3 (NCTC10937_04273): extracellular solute-binding protein [K09969]
* yddA_2 (NCTC10937_04577): ABC transporter ATP-binding protein [K02471]
* dppA_5 (NCTC10937_04582): peptide ABC transporter substrate-binding protein [K12368]
* dppA_6 (NCTC10937_04583): peptide ABC transporter substrate-binding protein [K12368]
* dppA_7 (NCTC10937_04584): extracellular solute-binding protein [K12368]
* dppA_8 (NCTC10937_04586): extracellular solute-binding protein [K12368]
* dppB_4 (NCTC10937_04587): ABC transporter permease [K12369]
* dppC (NCTC10937_04588): dipeptide ABC transporter permease [K12370]
* gsiA_18 (NCTC10937_04589): oligopeptide/dipeptide ABC transporter ATP-binding protein-like protein [K12371]
* gsiA_19 (NCTC10937_04590): ABC transporter ATP-binding protein [K12372]
* proV_4 (NCTC10937_04601): glycine betaine/L-proline transporter ATP-binding subunit [K05847; EC 7.6.2.9]
* yehW_1 (NCTC10937_04602): amino acid ABC transporter permease [K05846]
* opuCC (NCTC10937_04603): substrate-binding region of ABC-type glycine betaine transport system [K05845]
* yehW_2 (NCTC10937_04604): glycine betaine/carnitine/choline ABC transporter, permease protein [K05846]
* tagH_1 (NCTC10937_04674): ABC transporter [K09691; EC 7.5.2.14]
* NCTC10937_04685: homopolymeric O-antigen transport system permease protein [K09690]
* prsD (NCTC10937_04692): type I secretion system ATPase [K12536]
* mglA (NCTC10937_04720): ABC transporter [K23537]
* NCTC10937_04721: general nucleoside transport system permease protein [K23535]
* NCTC10937_04722: general nucleoside transport system permease protein [K23536]
* NCTC10937_04728: basic membrane protein A and related proteins [K07335]
* kpsM (NCTC10937_04918): ABC transporter [K09690]
* tagH_2 (NCTC10937_04919): ABC transporter-like protein [K09691; EC 7.5.2.14]
* fliY1 (NCTC10937_05002): cystine-binding periplasmic protein FliY [K02424]
* yecS_10 (NCTC10937_05003): amino acid ABC transporter permease [K10009]
* tcyC_5 (NCTC10937_05004): amino-acid ABC transporter ATP-binding protein YecC [K10010; EC 7.4.2.1]
* metQ_1 (NCTC10937_05009): NLPA lipoprotein [K02073]
* metN_4 (NCTC10937_05010): ABC transporter [K02071]
* metP_2 (NCTC10937_05011): D-methionine ABC transporter permease [K02072]
* NCTC10937_05040: sulfonate transport system substrate-binding protein [K15553]
* ssuC_7 (NCTC10937_05041): binding-protein dependent transport system inner membrane protein [K15554]
* cmpD_3 (NCTC10937_05042): ABC transporter ATP-binding protein [K15555; EC 7.6.2.14]
* metQ_2 (NCTC10937_05044): NLPA lipoprotein [K02073]
* cysA_2 (NCTC10937_05055): sulfate ABC transporter ATP-binding protein [K02045; EC 7.3.2.3]
* cysW_2 (NCTC10937_05056): sulfate ABC transporter permease [K02047]
* cysW_3 (NCTC10937_05057): binding-protein dependent transport system inner membrane protein [K02046]
* sbp_2 (NCTC10937_05058): sulfate-binding protein [K23163]
* NCTC10937_05104: iron(III) transport system substrate-binding protein [K02012]
* cysW_4 (NCTC10937_05105): binding-protein dependent transport system inner membrane protein [K02011]
* hisJ (NCTC10937_05186): amino acid ABC transporter, periplasmic amino acid-binding protein [K10013]
* pstB_2 (NCTC10937_05189): phosphate transporter ATP-binding protein [K02036; EC 7.3.2.1]
* pstA_2 (NCTC10937_05190): phosphate ABC transporter permease [K02038]
* pstC_2 (NCTC10937_05191): binding-protein dependent transport system inner membrane protein [K02037]
* pstS_2 (NCTC10937_05192): phosphate ABC transporter, periplasmic phosphate-binding protein [K02040]
* artM_10 (NCTC10937_05205): amino acid ABC transporter ATP-binding protein [K09972; EC 7.4.2.1]
* yhdY_2 (NCTC10937_05206): amino acid ABC transporter permease [K09971]
* yhdY_3 (NCTC10937_05207): amino acid ABC transporter permease [K09970]
* peb1A_4 (NCTC10937_05208): extracellular solute-binding protein [K09969]

Compounds on the reference map, across all species
Orthophosphate; L-Glutamate; D-Glucose; Heme; Manganese; Glycine; Zinc cation; L-Alanine; L-Lysine; L-Aspartate; Glutathione; Sulfate; L-Arginine; L-Glutamine; L-Serine; Copper; L-Ornithine; L-Phenylalanine; Urea; Nitrite; Sucrose; sn-Glycerol 3-phosphate; D-Fructose; Oligopeptide; Dipeptide; Choline; Glycerol; Biotin; D-Ribose; L-Leucine; Putrescine; L-Histidine; myo-Inositol; N-Acetyl-D-glucosamine; L-Proline; L-Amino acid; D-Mannose; Cobalt ion; D-Xylose; L-Valine; Cellobiose; L-Threonine; Maltose; Adenosine; Lactose; Nitrate; Taurine; Riboflavin; L-Arabinose; HCO3-; Nickel; Inosine; Uridine; Spermidine; Thiosulfate; Deoxyguanosine; D-Galacturonate; Lipopolysaccharide; Thiamine; Xylitol; Guanosine; Mannitol; L-Isoleucine; 5-Aminolevulinate; Pectate; Cytidine; Carnitine; L-Cystine; Raffinose; Erythritol; Deoxyuridine; Deoxyadenosine; Betaine; D-Sorbitol; D-Methionine; Phospholipid; Deoxycytidine; Choline sulfate; Cyclomaltodextrin; alpha,alpha-Trehalose; Orthophosphoric monoester; Hydroxyproline; Inositol 1-phosphate; 4-Trimethylammoniobutanoate; 4-Amino-5-hydroxymethyl-2-methylpyrimidine; Sodium cation; Cyanate; D-Allose; Phthalate; Xylobiose; Bacitracin; Chitobiose; Nopaline; D-Rhamnose; Xanthosine; Lipoprotein; Maltotriose; Maltodextrin; Oleandomycin; Isomaltotriose; Digalacturonate; 2-Aminoethylphosphonate; Galactose oligosaccharide; Methyl beta-D-galactoside; (E)-4-(Trimethylammonio)but-2-enoate; Octopine; Ciprofloxacin; Melibiose; Deoxyinosine; Vitamin B12; Fe(III)hydroxamate; Fe(III)dicitrate; Fe-enterobactin; Molybdate; Norfloxacin; Capsular polysaccharide; Lipo-oligosaccharide; Teichoic acid; Hemine; Sparfloxacin; Moxifloxacin; Polymyxin B; Colistin sulfate; Fe2+; Fe3+; Alkanesulfonate; Coelichelin; AI-2; Mannopine; Nickel(2+); N-Formyl-4-amino-5-aminomethyl-2-methylpyrimidine; alpha-1,5-L-Arabinobiose; alpha-1,5-L-Arabinotriose; alpha-1,5-L-Arabinotetraose; Aldotetraouronic acid; Tungstate; D-Galactofuranose; S-Methyl-L-cysteine; Maltotetraose
